XMP biosynthesis via de novo pathway in Mesorhizobium amorphae CCNWGS0123

Class: Purine metabolism. Proteins placed by automatic annotation (unreviewed entries).

Sub-pathway: XMP from IMP
Step 1 of 1: IMP dehydrogenase (EC 1.1.1.205). Genes: guaB (MEA186_30822, G6YJI7)
  IMP + NAD(+) + H2O = XMP + NADH + H(+) [RHEA:11708]
